# Biosynthesis of unsaturated fatty acids - Taeniopygia guttata (zebra finch)
KEGG pathway tgu01040
Organism: Taeniopygia guttata (zebra finch) (Eukaryotes > Animals > Birds > Passeriformes)
Projected from a reference pathway through KEGG orthologs, so not all of it need apply to this organism.
Class: Metabolism > Lipid metabolism

[beta-Oxidation, peroxisome, VLCFA (module M00861, complete in this genome)]
Step 1: (6Z,9Z,12Z,15Z,18Z,21Z)-Tetracosahexaenoyl-CoA => (2E,6Z,9Z,12Z,15Z,18Z,21Z)-Tetracosaheptaenoyl-CoA. (6Z,9Z,12Z,15Z,18Z,21Z)-Tetracosahexaenoyl-CoA + Oxygen <=> (2E,6Z,9Z,12Z,15Z,18Z,21Z)-Tetracosaheptaenoyl-CoA + Hydrogen peroxide (R07934, EC 1.3.3.6). Catalysed by acyl-CoA oxidase: ACOX3 (100224774), ACOX1 (100230333).
Step 2: (2E,6Z,9Z,12Z,15Z,18Z,21Z)-Tetracosaheptaenoyl-CoA => (3R,6Z,9Z,12Z,15Z,18Z,21Z)-3-Hydroxytetracosahexaenoyl-CoA. (3R,6Z,9Z,12Z,15Z,18Z,21Z)-3-Hydroxytetracosahexaenoyl-CoA <=> (2E,6Z,9Z,12Z,15Z,18Z,21Z)-Tetracosaheptaenoyl-CoA + H2O (R07935, EC 4.2.1.119). Catalysed by (3R)-3-hydroxyacyl-CoA dehydrogenase / 3a,7a,12a-trihydroxy-5b-cholest-24-enoyl-CoA hydratase / enoyl-CoA hydratase 2: HSD17B4 (100218226).
Step 3: (3R,6Z,9Z,12Z,15Z,18Z,21Z)-3-Hydroxytetracosahexaenoyl-CoA => (6Z,9Z,12Z,15Z,18Z,21Z)-3-Oxotetracosahexaenoyl-CoA. (3R,6Z,9Z,12Z,15Z,18Z,21Z)-3-Hydroxytetracosahexaenoyl-CoA + NAD+ <=> (6Z,9Z,12Z,15Z,18Z,21Z)-3-Oxotetracosahexaenoyl-CoA + NADH + H+ (R07936, EC 1.1.1.-). Catalysed by (3R)-3-hydroxyacyl-CoA dehydrogenase / 3a,7a,12a-trihydroxy-5b-cholest-24-enoyl-CoA hydratase / enoyl-CoA hydratase 2: HSD17B4.
Step 4: (6Z,9Z,12Z,15Z,18Z,21Z)-3-Oxotetracosahexaenoyl-CoA => (4Z,7Z,10Z,13Z,16Z,19Z)-Docosahexaenoyl-CoA. (4Z,7Z,10Z,13Z,16Z,19Z)-Docosahexaenoyl-CoA + Acetyl-CoA <=> CoA + (6Z,9Z,12Z,15Z,18Z,21Z)-3-Oxotetracosahexaenoyl-CoA (R07937, EC 2.3.1.16, 2.3.1.176). Catalysed by acetyl-CoA acyltransferase 1: ACAA1 (100232310); sterol carrier protein 2: SCP2 (100218387).
Step 5: New starting compound: (6Z,9Z,12Z,15Z,18Z)-Tetracosapentaenoyl-CoA => (2E,6Z,9Z,12Z,15Z,18Z)-Tetracosahexaenoyl-CoA. (6Z,9Z,12Z,15Z,18Z)-Tetracosapentaenoyl-CoA + Oxygen <=> (2E,6Z,9Z,12Z,15Z,18Z)-Tetracosahexaenoyl-CoA + Hydrogen peroxide (R07950, EC 1.3.3.6). Catalysed by acyl-CoA oxidase: ACOX3, ACOX1.
Step 6: (2E,6Z,9Z,12Z,15Z,18Z)-Tetracosahexaenoyl-CoA => (3R,6Z,9Z,12Z,15Z,18Z)-3-Hydroxytetracosapentaenoyl-CoA. (3R,6Z,9Z,12Z,15Z,18Z)-3-Hydroxytetracosapentaenoyl-CoA <=> (2E,6Z,9Z,12Z,15Z,18Z)-Tetracosahexaenoyl-CoA + H2O (R07951, EC 4.2.1.119). Catalysed by (3R)-3-hydroxyacyl-CoA dehydrogenase / 3a,7a,12a-trihydroxy-5b-cholest-24-enoyl-CoA hydratase / enoyl-CoA hydratase 2: HSD17B4.
Step 7: (3R,6Z,9Z,12Z,15Z,18Z)-3-Hydroxytetracosapentaenoyl-CoA => (6Z,9Z,12Z,15Z,18Z)-3-Oxotetracosapentaenoyl-CoA. (3R,6Z,9Z,12Z,15Z,18Z)-3-Hydroxytetracosapentaenoyl-CoA + NAD+ <=> (6Z,9Z,12Z,15Z,18Z)-3-Oxotetracosapentaenoyl-CoA + NADH + H+ (R07952, EC 1.1.1.-). Catalysed by (3R)-3-hydroxyacyl-CoA dehydrogenase / 3a,7a,12a-trihydroxy-5b-cholest-24-enoyl-CoA hydratase / enoyl-CoA hydratase 2: HSD17B4.
Step 8: (6Z,9Z,12Z,15Z,18Z)-3-Oxotetracosapentaenoyl-CoA => (4Z,7Z,10Z,13Z,16Z)-Docosapentaenoyl-CoA. (4Z,7Z,10Z,13Z,16Z)-Docosapentaenoyl-CoA + Acetyl-CoA <=> CoA + (6Z,9Z,12Z,15Z,18Z)-3-Oxotetracosapentaenoyl-CoA (R07953, EC 2.3.1.16, 2.3.1.176). Catalysed by acetyl-CoA acyltransferase 1: ACAA1; sterol carrier protein 2: SCP2.

[Further reactions]
- Palmitoyl-CoA => Hexadecanoic acid. Palmitoyl-CoA + H2O <=> CoA + Hexadecanoic acid (R01274, EC 3.1.2.2). Catalysed by acyl-coenzyme A thioesterase 7: ACOT7 (100232141).
- Palmitoyl-CoA => 3-Oxostearoyl-CoA + CO2 + CoA. Malonyl-CoA + Palmitoyl-CoA <=> 3-Oxostearoyl-CoA + CoA + CO2 (R07758, EC 2.3.1.199). Catalysed by elongation of very long chain fatty acids protein 6: ELOVL6 (100231220).
- 3-Oxostearoyl-CoA + NADPH + H+ => NADP+ + 3-Hydroxyoctadecanoyl-CoA. 3-Oxostearoyl-CoA + NADPH + H+ <=> 3-Hydroxyoctadecanoyl-CoA + NADP+ (R07759, EC 1.1.1.330). Catalysed by 17beta-estradiol 17-dehydrogenase / very-long-chain 3-oxoacyl-CoA reductase: HSD17B12 (100223843).
- 3-Hydroxyoctadecanoyl-CoA => (2E)-Octadecenoyl-CoA. 3-Hydroxyoctadecanoyl-CoA <=> (2E)-Octadecenoyl-CoA + H2O (R07760, EC 4.2.1.134). Catalysed by very-long-chain (3R)-3-hydroxyacyl-CoA dehydratase: HACD3 (100222541), HACD2 (100223714), HACD4 (100225517), HACD1 (100226789).
- NADPH + H+ + (2E)-Octadecenoyl-CoA => Stearoyl-CoA. (2E)-Octadecenoyl-CoA + NADPH + H+ <=> Stearoyl-CoA + NADP+ (R07761, EC 1.3.1.93). Catalysed by very-long-chain enoyl-CoA reductase: 100230168.
- Stearoyl-CoA => Oleoyl-CoA. Stearoyl-CoA + 2 Ferrocytochrome b5 + Oxygen + 2 H+ <=> Oleoyl-CoA + 2 Ferricytochrome b5 + 2 H2O (R02222, EC 1.14.19.1). Catalysed by stearoyl-CoA desaturase (Delta-9 desaturase): SCD5 (100222631), SCD (100229833).
- Oleoyl-CoA => (9Z)-Octadecenoic acid. Oleoyl-CoA + H2O <=> CoA + (9Z)-Octadecenoic acid (R08176, EC 3.1.2.2). Catalysed by acyl-coenzyme A thioesterase 7: ACOT7.
- Linoleoyl-CoA => gamma-Linolenoyl-CoA. Linoleoyl-CoA + 2 Ferrocytochrome b5 + Oxygen + 2 H+ <=> gamma-Linolenoyl-CoA + 2 Ferricytochrome b5 + 2 H2O (R03814, EC 1.14.19.3). Catalysed by acyl-CoA 6-desaturase (Delta-6 desaturase): FADS2L (100222881).
- gamma-Linolenoyl-CoA => (6Z,9Z,12Z)-Octadecatrienoic acid. gamma-Linolenoyl-CoA + H2O <=> CoA + (6Z,9Z,12Z)-Octadecatrienoic acid (R08181, EC 3.1.2.2). Catalysed by acyl-coenzyme A thioesterase 7: ACOT7.
- Linoleoyl-CoA => Linoleate. Linoleoyl-CoA + H2O <=> CoA + Linoleate (R08177, EC 3.1.2.2). Catalysed by acyl-coenzyme A thioesterase 7: ACOT7.
- (9Z,12Z,15Z)-Octadecatrienoyl-CoA => (6Z,9Z,12Z,15Z)-Octadecatetraenoyl-CoA. (9Z,12Z,15Z)-Octadecatrienoyl-CoA + 2 Ferrocytochrome b5 + Oxygen + 2 H+ <=> (6Z,9Z,12Z,15Z)-Octadecatetraenoyl-CoA + 2 Ferricytochrome b5 + 2 H2O (R07933, EC 1.14.19.3). Catalysed by acyl-CoA 6-desaturase (Delta-6 desaturase): FADS2L.
- (9Z,12Z,15Z)-Octadecatrienoyl-CoA => (9Z,12Z,15Z)-Octadecatrienoic acid. (9Z,12Z,15Z)-Octadecatrienoyl-CoA + H2O <=> CoA + (9Z,12Z,15Z)-Octadecatrienoic acid (R08178, EC 3.1.2.2). Catalysed by acyl-coenzyme A thioesterase 7: ACOT7.
- Oleoyl-CoA => (6Z,9Z)-Octadecadienoyl-CoA. Oleoyl-CoA + 2 Ferrocytochrome b5 + Oxygen + 2 H+ <=> (6Z,9Z)-Octadecadienoyl-CoA + 2 Ferricytochrome b5 + 2 H2O (R12167, EC 1.14.19.3). Catalysed by acyl-CoA 6-desaturase (Delta-6 desaturase): FADS2L.
- Stearoyl-CoA => Octadecanoic acid. Stearoyl-CoA + H2O <=> CoA + Octadecanoic acid (R08174, EC 3.1.2.2). Catalysed by acyl-coenzyme A thioesterase 7: ACOT7.
- (9Z,12Z,15Z,18Z,21Z)-Tetracosapentaenoyl-CoA => (6Z,9Z,12Z,15Z,18Z,21Z)-Tetracosahexaenoyl-CoA. (9Z,12Z,15Z,18Z,21Z)-Tetracosapentaenoyl-CoA + 2 Ferrocytochrome b5 + Oxygen + 2 H+ <=> (6Z,9Z,12Z,15Z,18Z,21Z)-Tetracosahexaenoyl-CoA + 2 Ferricytochrome b5 + 2 H2O (R11110, EC 1.14.19.3). Catalysed by acyl-CoA 6-desaturase (Delta-6 desaturase): FADS2L.
- (9Z,12Z,15Z,18Z)-Tetracosatetraenoyl-CoA => (6Z,9Z,12Z,15Z,18Z)-Tetracosapentaenoyl-CoA. (9Z,12Z,15Z,18Z)-Tetracosatetraenoyl-CoA + 2 Ferrocytochrome b5 + Oxygen + 2 H+ <=> (6Z,9Z,12Z,15Z,18Z)-Tetracosapentaenoyl-CoA + 2 Ferricytochrome b5 + 2 H2O (R11111, EC 1.14.19.3). Catalysed by acyl-CoA 6-desaturase (Delta-6 desaturase): FADS2L.
- Icosenoyl-CoA => (8Z,11Z)-Icosadienoyl-CoA. Icosenoyl-CoA + 2 Ferrocytochrome b5 + Oxygen + 2 H+ <=> (8Z,11Z)-Icosadienoyl-CoA + 2 Ferricytochrome b5 + 2 H2O (R12168, EC 1.14.19.3). Catalysed by acyl-CoA 6-desaturase (Delta-6 desaturase): FADS2L.
- (11Z,14Z,17Z)-Icosatrienoyl-CoA => (8Z,11Z,14Z,17Z)-Icosatetraenoyl-CoA. (11Z,14Z,17Z)-Icosatrienoyl-CoA + 2 Ferrocytochrome b5 + Oxygen + 2 H+ <=> (8Z,11Z,14Z,17Z)-Icosatetraenoyl-CoA + 2 Ferricytochrome b5 + 2 H2O (R12170, EC 1.14.19.3). Catalysed by acyl-CoA 6-desaturase (Delta-6 desaturase): FADS2L.
- (11Z,14Z)-Icosadienoyl-CoA => 8,11,14-Eicosatrienoyl-CoA. (11Z,14Z)-Icosadienoyl-CoA + 2 Ferrocytochrome b5 + Oxygen + 2 H+ <=> 8,11,14-Eicosatrienoyl-CoA + 2 Ferricytochrome b5 + 2 H2O (R12171, EC 1.14.19.3). Catalysed by acyl-CoA 6-desaturase (Delta-6 desaturase): FADS2L.
- Palmitoyl-CoA => Sapienoyl-CoA. Palmitoyl-CoA + 2 Ferrocytochrome b5 + Oxygen + 2 H+ <=> Sapienoyl-CoA + 2 Ferricytochrome b5 + 2 H2O (R12172, EC 1.14.19.3). Catalysed by acyl-CoA 6-desaturase (Delta-6 desaturase): FADS2L.
- Palmitoyl-CoA => Palmitoleoyl-CoA. Palmitoyl-CoA + 2 Ferrocytochrome b5 + Oxygen + 2 H+ <=> Palmitoleoyl-CoA + 2 Ferricytochrome b5 + 2 H2O (R12173, EC 1.14.19.1). Catalysed by stearoyl-CoA desaturase (Delta-9 desaturase): SCD5, SCD.

[Other genes on the map]
- 115495423: bile acid-CoA:amino acid N-acyltransferase [K00659; EC 2.3.1.65, 3.1.2.27, 3.1.2.2]
- ELOVL2 (100190615): elongation of very long chain fatty acids protein 2 [K10205; EC 2.3.1.199]
- ELOVL5 (100230721): elongation of very long chain fatty acids protein 5 [K10244; EC 2.3.1.199]
- ELOVL1 (100225083): elongation of very long chain fatty acids protein 1 [K10247; EC 2.3.1.199]
- ELOVL4 (100225997): elongation of very long chain fatty acids protein 4 [K10249; EC 2.3.1.199]
- 100232706: elongation of very long chain fatty acids protein 4 [K10249; EC 2.3.1.199]
- ELOVL7 (100227813): elongation of very long chain fatty acids protein 7 [K10250; EC 2.3.1.199]

[Modules complete in this genome]
- Fatty acid elongation in endoplasmic reticulum (M00415)
- beta-Oxidation, peroxisome, VLCFA (M00861)
